# Selenocompound metabolism - Mycoplasma parvum
KEGG pathway mpv00450
Organism: Mycoplasma parvum (Prokaryotes > Bacteria > Mycoplasmatota > Mycoplasma)
Derived from the reference map by orthology, which does not show that the pathway is active here.
Only part of this genome's gene assignments is listed here.
Class: Metabolism > Metabolism of other amino acids

Reactions
* L-Selenocysteine => L-Alanine + Hydrogen selenide. L-Selenocysteine + Reduced acceptor <=> Hydrogen selenide + L-Alanine + Acceptor (R03599, EC 4.4.1.16). Catalysed by cysteine desulfurase / selenocysteine lyase: PRV_00315.
* L-Selenomethionine => Selenomethionyl-tRNA(Met). ATP + L-Selenomethionine + tRNA(Met) <=> AMP + Diphosphate + Selenomethionyl-tRNA(Met) (R04773, EC 6.1.1.10). Catalysed by methionyl-tRNA synthetase: PRV_00340.
* Selenite => Hydrogen selenide. Hydrogen selenide + 3 NADP+ + 3 H2O <=> Selenite + 3 NADPH + 5 H+ (R03596, EC 1.8.1.9). Catalysed by thioredoxin reductase (NADPH): PRV_01430.
* Methylselenic acid => Methaneselenol. 2 NADPH + 2 H+ + Methylselenic acid <=> 2 NADP+ + 2 H2O + Methaneselenol (R09372, EC 1.8.1.9). Catalysed by thioredoxin reductase (NADPH): PRV_01430.
